EMBL GEMs Maritalea myrionectae DSM 19524: Pyrimidine catabolism
Organism: Maritalea myrionectae DSM 19524
3 reactions and 3 genes.
The model file names no subsystems; reactions are grouped by the subsystem or pathway that their identifiers have in BiGG, VMH, KEGG or MetaCyc, so a group may be only a fragment of its pathway.

reaction | equation | compartment | EC | gene rule | PMID
Dihydropyrimidinase (5,6-dihydrouracil) | 5,6-dihydrouracil + H2O -> H+ + N-Carbamoyl-beta-alanine | cytosol | 3.5.2.2 | WP_027834171.1 | -
B-ureidopropionase | 2 H+ + H2O + N-Carbamoyl-beta-alanine -> Beta-Alanine + CO2 + Ammonium | cytosol | 3.5.1.6 | WP_027833482.1 | -
Dihydrouracil dehydrogenase (NADP) | 5,6-dihydrouracil + NADP+ <-> H+ + NADPH + Uracil | cytosol | 1.3.1.2 | WP_027833477.1 | -